Protein modification > phosphorylation > TKL protein kinase superfamily > protein kinase (RKF3)
Solanum lycopersicum, MapMan bin assignment (MapMan store resource 539)

Identifier: 18.4.1.23
Parent bin: Protein modification > phosphorylation > TKL protein kinase superfamily

Genes assigned to this bin (2):
- LOC101265582 (probable LRR receptor-like serine/threonine-protein kinase RKF3)
- LOC101252330 (probable receptor-like protein kinase At1g11050)
